Pathway: Pyruvate metabolism - Geospiza fortis (medium ground-finch)
KEGG pathway gfr00620
Organism: Geospiza fortis (medium ground-finch) (Eukaryotes > Animals > Birds > Passeriformes)
Genes are placed on KEGG's reference pathway by orthology. The organism may not use every step.
Class: Metabolism > Carbohydrate metabolism

[Pyruvate oxidation, pyruvate => acetyl-CoA (module M00307, complete in this genome)]
Step 1: Pyruvate + Thiamin diphosphate => 2-(alpha-Hydroxyethyl)thiamine diphosphate. Pyruvate + Thiamin diphosphate <=> 2-(alpha-Hydroxyethyl)thiamine diphosphate + CO2 (R00014, EC 1.2.4.1). Catalysed by pyruvate dehydrogenase E1 component subunit alpha: PDHA1 (102039093); pyruvate dehydrogenase E1 component subunit beta: PDHB (102037771).
Step 2: 2-(alpha-Hydroxyethyl)thiamine diphosphate + Enzyme N6-(lipoyl)lysine <=> [Dihydrolipoyllysine-residue acetyltransferase] S-acetyldihydrolipoyllysine + Thiamin diphosphate (R03270, EC 1.2.4.1). Catalysed by pyruvate dehydrogenase E1 component subunit alpha: PDHA1; pyruvate dehydrogenase E1 component subunit beta: PDHB.
Step 3: [Dihydrolipoyllysine-residue acetyltransferase] S-acetyldihydrolipoyllysine <=> Acetyl-CoA + Enzyme N6-(dihydrolipoyl)lysine. Acetyl-CoA + Enzyme N6-(dihydrolipoyl)lysine <=> CoA + [Dihydrolipoyllysine-residue acetyltransferase] S-acetyldihydrolipoyllysine (R02569, EC 2.3.1.12). Catalysed by pyruvate dehydrogenase E2 component (dihydrolipoyllysine-residue acetyltransferase): DLAT (102031740).
- Alternative to steps 1-3: Pyruvate => Acetyl-CoA. Pyruvate + CoA + NAD+ <=> Acetyl-CoA + CO2 + NADH + H+ (R00209, EC 1.2.1.104). Catalysed by pyruvate dehydrogenase E1 component subunit alpha: PDHA1; pyruvate dehydrogenase E1 component subunit beta: PDHB; dihydrolipoyl dehydrogenase: DLD (102035689); pyruvate dehydrogenase E2 component (dihydrolipoyllysine-residue acetyltransferase): DLAT.
Step 4: Enzyme N6-(dihydrolipoyl)lysine <=> Enzyme N6-(lipoyl)lysine. Enzyme N6-(dihydrolipoyl)lysine + NAD+ <=> Enzyme N6-(lipoyl)lysine + NADH + H+ (R07618, EC 1.8.1.4). Catalysed by dihydrolipoyl dehydrogenase: DLD.

[Further reactions]
- (S)-Malate <=> Pyruvate + CO2. (S)-Malate + NADP+ <=> Pyruvate + CO2 + NADPH + H+ (R00216, EC 1.1.1.40). Catalysed by malate dehydrogenase (oxaloacetate-decarboxylating)(NADP+): ME3 (102036404), ME1 (102036805).
- Oxaloacetate <=> (S)-Malate. (S)-Malate + NAD+ <=> Oxaloacetate + NADH + H+ (R00342, EC 1.1.1.37). Catalysed by malate dehydrogenase: MDH1 (102043811); malate dehydrogenase: MDH2 (102031464).
- Phosphoenolpyruvate => Pyruvate. ATP + Pyruvate <=> ADP + Phosphoenolpyruvate (R00200, EC 2.7.1.40). Catalysed by pyruvate kinase: PKM (102034018).
- Acetyl phosphate => Acetate. Acetyl phosphate + H2O <=> Acetate + Orthophosphate (R00317, EC 3.6.1.7). Catalysed by acylphosphatase: ACYP2 (102040837).
- Acetyl-CoA => Acetate. Acetyl-CoA + H2O <=> CoA + Acetate (R00227, EC 3.1.2.1). Catalysed by acetyl-CoA hydrolase: ACOT12 (102035411).
- Acetate <=> Acetyl adenylate. ATP + Acetate <=> Diphosphate + Acetyl adenylate (R00316, EC 6.2.1.1). Catalysed by acetyl-CoA synthetase: 102033478, ACSS2 (102037848), ACSS1 (102044188), 106631953.
- Acetyl adenylate <=> Acetyl-CoA. Acetyl adenylate + CoA <=> AMP + Acetyl-CoA (R00236, EC 6.2.1.1). Catalysed by acetyl-CoA synthetase: 102033478, ACSS2, ACSS1, 106631953.
- Acetyl-CoA => Acetoacetyl-CoA. 2 Acetyl-CoA <=> CoA + Acetoacetyl-CoA (R00238, EC 2.3.1.9). Catalysed by acetyl-CoA C-acetyltransferase: ACAT2 (102035406), ACAT1 (102043881).
- (S)-Malate <=> Pyruvate. (S)-Malate + NAD+ <=> Pyruvate + CO2 + NADH + H+ (R00214, EC 1.1.1.38). Catalysed by malate dehydrogenase (oxaloacetate-decarboxylating): ME2 (102035345).
- Acetyl-CoA => Malonyl-CoA. ATP + Acetyl-CoA + HCO3- <=> ADP + Orthophosphate + Malonyl-CoA (R00742, EC 6.4.1.2). Catalysed by acetyl-CoA carboxylase / biotin carboxylase 2: ACACB (102045244); acetyl-CoA carboxylase / biotin carboxylase 1: ACACA (102035576).
- (R)-Lactate => Pyruvate. (R)-Lactate + 2 Ferricytochrome c <=> Pyruvate + 2 Ferrocytochrome c + 2 H+ (R00197, EC 1.1.2.4). Catalysed by D-lactate dehydrogenase (cytochrome): LDHD (102041397).
- Phosphoenolpyruvate => Pyruvate. Nucleoside triphosphate + Pyruvate <=> NDP + Phosphoenolpyruvate (R02320, EC 2.7.1.40). Catalysed by pyruvate kinase: PKM.
- Oxaloacetate <=> Phosphoenolpyruvate. GTP + Oxaloacetate <=> GDP + Phosphoenolpyruvate + CO2 (R00431, EC 4.1.1.32). Catalysed by phosphoenolpyruvate carboxykinase (GTP): PCK1 (102035572).
- Oxaloacetate <=> Phosphoenolpyruvate. ITP + Oxaloacetate <=> IDP + Phosphoenolpyruvate + CO2 (R00726, EC 4.1.1.32). Catalysed by phosphoenolpyruvate carboxykinase (GTP): PCK1.
- (S)-Malate <=> Fumarate. (S)-Malate <=> Fumarate + H2O (R01082, EC 4.2.1.2). Catalysed by fumarate hydratase, class II: FH (102036180).
- (S)-Lactate <=> Pyruvate. (S)-Lactate + NAD+ <=> Pyruvate + NADH + H+ (R00703, EC 1.1.1.27). Catalysed by L-lactate dehydrogenase: LDHB (102038600), LDHA (102042151).
- Ethanol <=> Acetaldehyde. Ethanol + NADP+ <=> Acetaldehyde + NADPH + H+ (R00746, EC 1.1.1.2). Catalysed by alcohol dehydrogenase (NADP+): AKR1A1 (102039134).
- Acetaldehyde <=> Acetate. Acetaldehyde + NAD+ + H2O <=> Acetate + NADH + H+ (R00710, EC 1.2.1.3). Catalysed by aldehyde dehydrogenase (NAD+): ALDH2 (102032726), 102036822, 102038576; aldehyde dehydrogenase family 9 member A1: ALDH9A1 (102035153); aldehyde dehydrogenase family 7 member A1: ALDH7A1 (102042249).
- Ethanol <=> Acetaldehyde. Ethanol + NAD+ <=> Acetaldehyde + NADH + H+ (R00754, EC 1.1.1.1). Catalysed by S-(hydroxymethyl)glutathione dehydrogenase / alcohol dehydrogenase: ADH5 (102031372); alcohol dehydrogenase 1/7: 102038267, 102039056.
- (R)-S-Lactoylglutathione => (R)-Lactate. (R)-S-Lactoylglutathione + H2O <=> Glutathione + (R)-Lactate (R01736, EC 3.1.2.6). Catalysed by hydroxyacylglutathione hydrolase: HAGH (102044410).
- (R)-S-Lactoylglutathione <=> Methylglyoxal. (R)-S-Lactoylglutathione <=> Glutathione + Methylglyoxal (R02530, EC 4.4.1.5). Catalysed by lactoylglutathione lyase: GLO1 (102033818).

[Other genes on the map]
- PDHX (102042180): pyruvate dehydrogenase complex component X [K13997]

[Compounds on the reference map, across all species]
Pyruvate; Acetyl-CoA; Acetate; Oxaloacetate; Succinate; Formate; Thiamin diphosphate; Phosphoenolpyruvate; Malonyl-CoA; Acetaldehyde; Fumarate; (S)-Malate; (S)-Lactate; Acetyl phosphate; (R)-Lactate; Acetoacetyl-CoA; (S)-Lactaldehyde; Ethanol; Methylglyoxal; (R)-Lactaldehyde; (R)-2-Hydroxybutane-1,2,4-tricarboxylate; (R)-2-Ethylmalate; alpha-Isopropylmalate; Acetylenedicarboxylate; (R)-S-Lactoylglutathione; 2-Hydroxyethylenedicarboxylate; 2-(alpha-Hydroxyethyl)thiamine diphosphate; Acetyl adenylate; 2-Propylmalate; Enzyme N6-(lipoyl)lysine; Enzyme N6-(dihydrolipoyl)lysine; [Dihydrolipoyllysine-residue acetyltransferase] S-acetyldihydrolipoyllysine

[Modules complete in this genome]
- Pyruvate oxidation, pyruvate => acetyl-CoA (M00307)

[Related pathways]
- Glycolysis / Gluconeogenesis; Citrate cycle (TCA cycle); Fatty acid biosynthesis; Alanine, aspartate and glutamate metabolism; Glycine, serine and threonine metabolism; Valine, leucine and isoleucine biosynthesis; Glyoxylate and dicarboxylate metabolism; Propanoate metabolism; Butanoate metabolism; Nicotinate and nicotinamide metabolism
